# Chromatin organisation > DNA homeostasis > DNA endonuclease (CAN)

Organism: Lotus japonicus
Source: MapMan bin assignment (MapMan store resource 543)

Genes assigned to this bin (1):
- lotjagi1g1v0072600

Identifier: 12.6.1
Parent bin: Chromatin organisation > DNA homeostasis
